Clusters of the STRING functional association network
Organism: Rhodanobacter denitrificans

Mostly uncharacterized, incl. Methyltransferase, class B, and Glycosyltransferase Family 4: AGG87733.1, AGG87825.1, AGG87826.1, AGG87827.1, AGG87828.1, AGG87829.1, AGG87830.1, AGG87831.1, AGG87832.1, AGG87833.1, AGG87834.1, AGG87835.1, AGG87836.1, AGG87837.1, AGG87838.1, AGG87839.1, AGG87840.1, AGG87843.1, AGG87846.1, AGG87911.1, AGG90441.1
Mixed, incl. Glycosyltransferase Family 4, and Lipid transporter activity: AGG87825.1, AGG87826.1, AGG87827.1, AGG87828.1, AGG87829.1, AGG87830.1, AGG87831.1, AGG87832.1, AGG87833.1, AGG87834.1, AGG87835.1, AGG87836.1, AGG87837.1, AGG87839.1, AGG87840.1, AGG87846.1
Mixed, incl. Glycosyltransferase like family 2, and Polysaccharide biosynthesis protein: AGG87826.1, AGG87829.1, AGG87830.1, AGG87831.1, AGG87832.1
Glycosyltransferase Family 4, and Methyltransferase domain 25: AGG87835.1, AGG87836.1, AGG87837.1, AGG87839.1, AGG87840.1
Methyltransferase, class B, and DUF465 superfamily: AGG87733.1, AGG87838.1, AGG87843.1, AGG87911.1, AGG90441.1
Mostly uncharacterized, incl. Surface antigen D15-like, and Peptidase M13: AGG90245.1, AGG90246.1, AGG90247.1, AGG90249.1, AGG90250.1, AGG90251.1, AGG90252.1, AGG90253.1, AGG90255.1, AGG90256.1, AGG90257.1, AGG90258.1
Mixed, incl. ABC transporter transmembrane region, and Membrane fusion protein, biotin-lipoyl like domain: AGG90249.1, AGG90250.1, AGG90251.1, AGG90252.1, AGG90253.1
Mostly uncharacterized, incl. Cation/H+ exchanger, and Gated channel activity: AGG87442.1, AGG87443.1, AGG87444.1, AGG87630.1, AGG87631.1, AGG87632.1, AGG87738.1, AGG88040.1, AGG88041.1, AGG88042.1, AGG88043.1, AGG88343.1, AGG88797.1, AGG89257.1, AGG89259.1, AGG89260.1, AGG89261.1, AGG89271.1, AGG89353.1, AGG89356.1, AGG89426.1, rimK, AGG90375.1, AGG90379.1, AGG90380.1, AGG90443.1, AGG90526.1, AGG90527.1, AGG90528.1, AGG90529.1, AGG90530.1, AGG90531.1, AGG90532.1, AGG90533.1, AGG90534.1, AGG90535.1, AGG90665.1, AGG90670.1
Mixed, incl. Cation/H+ exchanger, and Chloride transport: AGG87442.1, AGG87443.1, AGG87444.1, AGG87630.1, AGG87631.1, AGG87632.1, AGG87738.1, AGG88040.1, AGG88041.1, AGG88042.1, AGG88043.1, AGG88343.1, AGG89257.1, AGG89259.1, AGG89260.1, AGG89261.1, AGG89353.1, AGG89356.1, AGG89426.1, rimK, AGG90375.1, AGG90379.1, AGG90380.1, AGG90443.1, AGG90665.1, AGG90670.1
Mixed, incl. Cation/H+ exchanger, and Chloride transport: AGG87442.1, AGG87443.1, AGG87444.1, AGG87738.1, AGG88343.1, AGG89257.1, AGG89259.1, AGG89260.1, AGG89261.1, AGG89353.1, AGG89356.1, AGG89426.1, rimK, AGG90375.1, AGG90379.1, AGG90380.1, AGG90443.1, AGG90665.1, AGG90670.1
Mixed, incl. Cation/H+ exchanger, and Chloride transport: AGG87442.1, AGG87443.1, AGG87444.1, AGG87738.1, AGG89353.1, AGG89356.1, AGG89426.1, rimK, AGG90375.1, AGG90443.1, AGG90665.1
Mixed, incl. Chloride transport, and TrkA-N domain: AGG87738.1, AGG89426.1, rimK, AGG90375.1, AGG90443.1, AGG90665.1
Mixed, incl. Lysine catabolic process, and Lysyl-tRNA synthetase, class II, C-terminal: AGG88343.1, AGG89257.1, AGG89259.1, AGG89260.1, AGG89261.1
Helicase-associated domain, and HRDC domain: AGG88313.1, AGG88938.1, AGG89506.1, AGG90242.1, AGG90776.1
Mixed, incl. PGBD superfamily, and Citrate transporter-like domain: AGG87630.1, AGG87631.1, AGG87632.1, AGG88040.1, AGG88041.1, AGG88042.1, AGG88043.1
Mixed, incl. Protein of unknown function (DUF2845), and Universal stress protein A family: AGG88797.1, AGG89271.1, AGG90526.1, AGG90527.1, AGG90528.1, AGG90529.1, AGG90530.1, AGG90531.1, AGG90532.1, AGG90533.1, AGG90534.1, AGG90535.1
Protein of unknown function (DUF2845), and Cell-cell signaling: AGG90527.1, AGG90528.1, AGG90529.1, AGG90530.1, AGG90531.1
Mixed, incl. TonB-dependent receptor-like, beta-barrel domain superfamily, and Sulfotransferase family: AGG87193.1, AGG87219.1, AGG87273.1, AGG87302.1, AGG87317.1, AGG87318.1, AGG87319.1, AGG87320.1, AGG87347.1, AGG87355.1, AGG87425.1, AGG87578.1, AGG87579.1, AGG87607.1, AGG87766.1, AGG87794.1, AGG87873.1, AGG87983.1, AGG88060.1, AGG88061.1, AGG88310.1, AGG88458.1, AGG88675.1, AGG89270.1, AGG89535.1, AGG89540.1, AGG89631.1, AGG89833.1, AGG90002.1, AGG90165.1, AGG90168.1, AGG90169.1, AGG90182.1, AGG90300.1, AGG90367.1, AGG90392.1, AGG90558.1, AGG90672.1, AGG90685.1, AGG90690.1, AGG90964.1
TonB-dependent receptor-like, beta-barrel domain superfamily, and Peptidase M28: AGG87219.1, AGG87273.1, AGG87302.1, AGG87347.1, AGG87355.1, AGG87579.1, AGG87766.1, AGG87794.1, AGG87873.1, AGG87983.1, AGG88060.1, AGG88458.1, AGG88675.1, AGG89270.1, AGG89535.1, AGG89540.1, AGG89631.1, AGG90002.1, AGG90165.1, AGG90168.1, AGG90169.1, AGG90182.1, AGG90300.1, AGG90367.1, AGG90392.1, AGG90558.1, AGG90672.1, AGG90685.1, AGG90690.1
TonB-dependent receptor-like, beta-barrel domain superfamily, and Peptidase M28: AGG87219.1, AGG87273.1, AGG87302.1, AGG87347.1, AGG87355.1, AGG87579.1, AGG87766.1, AGG87794.1, AGG87873.1, AGG87983.1, AGG88675.1, AGG89270.1, AGG89535.1, AGG89540.1, AGG90002.1, AGG90165.1, AGG90168.1, AGG90169.1, AGG90182.1, AGG90300.1, AGG90367.1, AGG90392.1, AGG90558.1, AGG90672.1
TonB-dependent receptor-like, beta-barrel domain superfamily, and PA domain: AGG87219.1, AGG87302.1, AGG87355.1, AGG87579.1, AGG87766.1, AGG87794.1, AGG87873.1, AGG88675.1, AGG89270.1, AGG90002.1, AGG90165.1, AGG90558.1, AGG90672.1
TonB-dependent Receptor Plug Domain: AGG87355.1, AGG87766.1, AGG87794.1, AGG88675.1, AGG89270.1, AGG90558.1, AGG90672.1
Bacterial TonB-dependent receptor, and Tryptophan halogenase: AGG87347.1, AGG90168.1, AGG90169.1, AGG90182.1, AGG90300.1
Mixed, incl. Peptidase M61, and Cyclophilin-type peptidyl-prolyl cis-trans isomerase, E. coli cyclophilin A-like: AGG88060.1, AGG88458.1, AGG89631.1, AGG90685.1, AGG90690.1
Sulfotransferase family, and Tetratricopeptide repeats: AGG87193.1, AGG87317.1, AGG87318.1, AGG87319.1, AGG87320.1, AGG87425.1, AGG87578.1, AGG87607.1, AGG88310.1, AGG90964.1
Protein-tyrosine sulfotransferase-like: AGG87317.1, AGG87318.1, AGG87319.1, AGG87320.1, AGG88310.1
Mixed, incl. MacB-like periplasmic core domain, and MacB, ATP-binding domain: AGG87856.1, AGG87857.1, AGG87970.1, AGG87971.1, AGG87972.1, AGG87973.1, AGG87974.1, AGG87975.1, AGG87976.1, AGG87977.1, AGG87978.1, AGG87979.1, AGG87980.1, AGG87981.1, AGG87982.1, AGG87984.1, AGG87985.1, AGG87986.1, AGG87987.1, AGG87988.1, AGG87989.1, AGG88676.1, AGG89546.1, AGG90386.1, AGG90387.1, AGG90388.1, AGG90389.1, AGG90447.1, AGG90453.1, AGG90639.1, AGG90813.1
MacB-like periplasmic core domain, and MacB, ATP-binding domain: AGG87856.1, AGG87857.1, AGG87970.1, AGG87971.1, AGG87972.1, AGG87973.1, AGG87974.1, AGG87975.1, AGG87976.1, AGG87977.1, AGG87978.1, AGG87979.1, AGG87980.1, AGG87981.1, AGG87982.1, AGG88676.1, AGG89546.1, AGG90386.1, AGG90387.1, AGG90388.1, AGG90389.1, AGG90447.1, AGG90453.1, AGG90639.1, AGG90813.1
MacB-like periplasmic core domain, and MacB, ATP-binding domain: AGG87970.1, AGG87971.1, AGG87972.1, AGG87973.1, AGG87974.1, AGG87975.1, AGG87976.1, AGG87977.1, AGG87978.1, AGG87979.1, AGG87980.1, AGG87981.1, AGG87982.1, AGG90386.1, AGG90387.1, AGG90388.1, AGG90389.1
MacB-like periplasmic core domain, and MacB, ATP-binding domain: AGG87970.1, AGG87971.1, AGG87972.1, AGG87973.1, AGG87974.1, AGG87975.1, AGG87976.1, AGG87977.1, AGG90386.1, AGG90387.1, AGG90388.1, AGG90389.1
MacB-like periplasmic core domain, and Membrane fusion protein, biotin-lipoyl like domain: AGG87970.1, AGG87971.1, AGG87972.1, AGG87973.1, AGG87974.1, AGG87975.1
MacB-like periplasmic core domain, and MacB, ATP-binding domain: AGG87976.1, AGG87977.1, AGG90386.1, AGG90387.1, AGG90388.1, AGG90389.1
Mixed, incl. NusB family, and Formyl transferase: prmA, AGG88030.1, def-2, fmt, AGG90755.1
FtsX-like permease family: AGG87978.1, AGG87979.1, AGG87980.1, AGG87981.1, AGG87982.1
Mixed, incl. TTP catabolic process, and Peptidase S8, subtilisin, His-active site: AGG88676.1, AGG89546.1, AGG90447.1, AGG90453.1, AGG90639.1, AGG90813.1
Mixed, incl. NfeD-like, C-terminal domain, and Stomatin/HflK family: AGG87984.1, AGG87985.1, AGG87986.1, AGG87987.1, AGG87988.1, AGG87989.1
Peptidase M56, and BlaI transcriptional regulatory family: AGG88047.1, AGG88048.1, AGG88317.1, AGG88318.1, AGG88319.1, AGG90519.1, AGG90520.1, AGG90673.1, AGG90674.1, AGG90888.1
Penicillinase repressor, and Peptidase M56: AGG88047.1, AGG88048.1, AGG90673.1, AGG90674.1, AGG90888.1
Mixed, incl. LytTr DNA-binding domain, and Histidine kinase: AGG88523.1, AGG88723.1, AGG88724.1, AGG88725.1, AGG90537.1, AGG90538.1, AGG90539.1, AGG90540.1
Mixed, incl. Putative adhesin, and Protein of unknown function DUF4442: AGG87777.1, AGG87778.1, AGG87779.1, AGG87781.1, AGG87782.1, AGG87784.1
